Purine biosynthesis in Caloramator E03

Genome GCF_006016075.1 (Clostridia); 14 of 20 orthologous groups present.

- PurF, Glutamine phosphoribosylpyrophosphate amidotransferase (COG0034; EC 2.4.2.14): FDN13_RS04960 (WP_138979182.1, 465 aa)
  5-phospho-beta-D-ribosylamine + L-glutamate + diphosphate = 5-phospho-alpha-D-ribose 1-diphosphate + L-glutamine + H2O
- PurD, Phosphoribosylamine-glycine ligase (COG0151; EC 6.3.4.13): FDN13_RS04940 (WP_138979178.1, 414 aa)
  5-phospho-beta-D-ribosylamine + glycine + ATP = N(1)-(5-phospho-beta-D-ribosyl)glycinamide + ADP + phosphate + H(+)
- PurN, Folate-dependent phosphoribosylglycinamide formyltransferase (COG0299; EC 2.1.2.2): FDN13_RS04950 (WP_138979180.1, 206 aa)
  N(1)-(5-phospho-beta-D-ribosyl)glycinamide + (6R)-10-formyltetrahydrofolate = N(2)-formyl-N(1)-(5-phospho-beta-D-ribosyl)glycinamide + (6S)-5,6,7,8-tetrahydrofolate + H(+)
- PurL1, Phosphoribosylformylglycinamidine (FGAM) synthase, synthetase domain (COG0046; EC 6.3.5.3): FDN13_RS03055 (WP_138978848.1, 1253 aa)
  N(2)-formyl-N(1)-(5-phospho-beta-D-ribosyl)glycinamide + L-glutamine + ATP + H2O = 2-formamido-N(1)-(5-O-phospho-beta-D-ribosyl)acetamidine + L-glutamate + ADP + phosphate + H(+)
- PurL2, Phosphoribosylformylglycinamidine (FGAM) synthase, glutamine amidotransferase domain (COG0047; EC 6.3.5.3): FDN13_RS03055 (WP_138978848.1, 1253 aa)
  N(2)-formyl-N(1)-(5-phospho-beta-D-ribosyl)glycinamide + L-glutamine + ATP + H2O = 2-formamido-N(1)-(5-O-phospho-beta-D-ribosyl)acetamidine + L-glutamate + ADP + phosphate + H(+)
- PurM, Phosphoribosylaminoimidazole (AIR) synthetase (COG0150; EC 6.3.3.1): FDN13_RS04955 (WP_138979181.1, 331 aa)
  2-formamido-N(1)-(5-O-phospho-beta-D-ribosyl)acetamidine + ATP = 5-amino-1-(5-phospho-beta-D-ribosyl)imidazole + ADP + phosphate + H(+)
- PurE, Phosphoribosylcarboxyaminoimidazole (NCAIR) mutase (COG0041; EC 5.4.99.18): FDN13_RS04970 (WP_138981024.1, 159 aa)
  5-carboxyamino-1-(5-phospho-D-ribosyl)imidazole + H(+) = 5-amino-1-(5-phospho-D-ribosyl)imidazole-4-carboxylate
- PurC, Phosphoribosylaminoimidazole-succinocarboxamide (SAICAR) synthase (COG0152; EC 6.3.2.6): FDN13_RS04965 (WP_138981023.1, 235 aa)
  5-amino-1-(5-phospho-D-ribosyl)imidazole-4-carboxylate + L-aspartate + ATP = (2S)-2-[5-amino-1-(5-phospho-beta-D-ribosyl)imidazole-4-carboxamido]succinate + ADP + phosphate + 2 H(+)
- PurB, Adenylosuccinate lyase (COG0015; EC 4.3.2.2): FDN13_RS00550 (WP_138978388.1, 475 aa)
  (1) N(6)-(1,2-dicarboxyethyl)-AMP = fumarate + AMP. (2) (2S)-2-[5-amino-1-(5-phospho-beta-D-ribosyl)imidazole-4-carboxamido]succinate = 5-amino-1-(5-phospho-beta-D-ribosyl)imidazole-4-carboxamide + fumarate
- PurH, Phosphoribosylaminoimidazolecarboxamide formyltransferase (AICAR transformylase) (COG0138; EC 2.1.2.3): FDN13_RS04945 (WP_138979179.1, 499 aa)
  (6R)-10-formyltetrahydrofolate + 5-amino-1-(5-phospho-beta-D-ribosyl)imidazole-4-carboxamide = 5-formamido-1-(5-phospho-D-ribosyl)imidazole-4-carboxamide + (6S)-5,6,7,8-tetrahydrofolate
- PurA, Adenylosuccinate synthase (COG0104; EC 6.3.4.4): FDN13_RS07990 (WP_138979718.1, 428 aa)
  IMP + L-aspartate + GTP = N(6)-(1,2-dicarboxyethyl)-AMP + GDP + phosphate + 2 H(+)
- GuaB, IMP dehydrogenase/GMP reductase (COG0516; EC 1.1.1.205): FDN13_RS10170 (WP_138980122.1, 484 aa)
  IMP + NAD(+) + H2O = XMP + NADH + H(+)
- GuaA1, GMP synthase, glutamine amidotransferase domain (COG0518; EC 6.3.5.2): FDN13_RS10175 (WP_138980123.1, 510 aa)
  XMP + L-glutamine + ATP + H2O = GMP + L-glutamate + AMP + diphosphate + 2 H(+)
- GuaA2, GMP synthase, PP-ATPase domain/subunit (COG0519; EC 6.3.5.2): FDN13_RS10175 (WP_138980123.1, 510 aa)
  XMP + L-glutamine + ATP + H2O = GMP + L-glutamate + AMP + diphosphate + 2 H(+)
Not found in this genome: PurT (COG0027), PurU (COG0788), PurS (COG1828), PurK (COG0026), PurP (COG1759), PurO (COG3363)
